Clusters of the STRING functional association network
Organism: Equus caballus

Mixed, incl. Dihydroorotate dehydrogenase domain, and Tyrosine binding: GOLT1A, CYB5R1, GPR143, DHODH, DPYD, UMPS
Activation of the pre-replicative complex: CDT1, ORC6, MCM6, ORC2, ORC1, GMNN, CDC6, CDC45, ORC4, DBF4, MCM7, ORC3, MCM4, MCM3, CDC7, MCM10, ENSECAP00000024731, MCM8, MCM9, MCM5, ORC5, MCM2
Mixed, incl. Electron transport from NADPH to Ferredoxin, and Oxidoreductase activity, acting on NAD(P)H, heme protein as acceptor: CYP46A1, FDX2, CYB5R3, POR, FDX1, IYD, METAP1D, SOGA3, CYB5B, ENSECAP00000029765, MTARC1, CYB5RL, CYB5A, CYB5R4, FDXR
Nitrite reductase activity, and NADH:cytochrome b5 reductase-like: CYB5R3, CYB5B, MTARC1, CYB5RL, CYB5A
DNA replication initiation: ORC6, MCM6, ORC2, ORC1, CDC6, CDC45, ORC4, DBF4, MCM7, ORC3, MCM4, MCM3, CDC7, MCM10, MCM5, ORC5, MCM2
Electron transport from NADPH to Ferredoxin, and Peptidase M24A, methionine aminopeptidase, subfamily 1: FDX2, FDX1, IYD, METAP1D, FDXR
Sulfur metabolism, and Molybdopterin synthase complex: TSTD1, TST, SQOR, ETHE1, SUOX, MOCS2, GPHN, ENSECAP00000036578, MPST, MOCS1
Sulfur metabolism: TST, SQOR, ETHE1, SUOX, MPST
MCM N-terminal domain: MCM6, CDC45, MCM7, MCM4, MCM3, MCM5, MCM2
Retinol metabolism, and Cytochrome P450, E-class, group I, CYP2A-like: CYP2B6, LOC111775200, CYP1A2, LOC100146977, ALDH1A3, CYP2A13, CYP7A1, CYP1A1, UGDH, ALDH1A2, LOC100146423, CYP3A94, F6WNE2_HORSE, LOC100068026, LOC100066329, CYP1B1, SRP9, AOX1, MIOX, LOC100630657, CYP26B1, CYP26C1, LOC100146413, ENSECAP00000024986, UGT1A1, CYP3A93, CYP3A89, LOC100067994, ALDH1A1, LOC100066501, LOC100061690, UXS1, CYP2C113, LOC100061609, CYP2S1, LOC100061502, UGT2A1, LOC100066444, SULT1E1, LOC100057251
Retinol metabolism, and Cytochrome P450, E-class, group I, CYP2A-like: CYP2B6, LOC111775200, CYP1A2, ALDH1A3, CYP2A13, CYP7A1, CYP1A1, ALDH1A2, LOC100146423, CYP3A94, F6WNE2_HORSE, LOC100066329, CYP1B1, SRP9, AOX1, LOC100630657, CYP26B1, CYP26C1, LOC100146413, ENSECAP00000024986, UGT1A1, CYP3A93, CYP3A89, LOC100067994, ALDH1A1, LOC100066501, LOC100061690, CYP2C113, LOC100061609, CYP2S1, LOC100061502
Retinol metabolism: CYP2B6, ALDH1A3, CYP7A1, ALDH1A2, LOC100146423, CYP3A94, LOC100066329, AOX1, CYP26B1, CYP26C1, CYP3A93, CYP3A89, LOC100067994, ALDH1A1, LOC100066501, CYP2C113, LOC100061609, CYP2S1, LOC100061502
Retinol metabolism: CYP2B6, ALDH1A3, CYP7A1, ALDH1A2, LOC100146423, CYP3A94, AOX1, CYP26B1, CYP26C1, CYP3A93, CYP3A89, ALDH1A1, CYP2C113, CYP2S1
Retinal dehydrogenase activity, and Regulation of skeletal muscle fiber differentiation: ALDH1A3, ALDH1A2, CYP26B1, CYP26C1, ALDH1A1
Cytochrome P450, E-class, CYP3A, and Cytochrome P450, E-class, group I, CYP2B-like: CYP2B6, CYP7A1, CYP3A94, CYP3A93, CYP3A89, CYP2C113
Mixed, incl. Estrogen 16-alpha-hydroxylase activity, and Cytochrome P450, E-class, group I, CYP2A-like: LOC111775200, CYP1A2, CYP2A13, CYP1A1, F6WNE2_HORSE, CYP1B1, SRP9, LOC100630657, LOC100146413, ENSECAP00000024986, UGT1A1, LOC100061690
Carbonyl reductase [NADPH] 1-like, and Cytochrome P450, E-class, group I, CYP2A-like: LOC111775200, LOC100630657, LOC100146413, ENSECAP00000024986, LOC100061690
Estrogen 16-alpha-hydroxylase activity, and Flavone metabolic process: CYP1A2, CYP2A13, CYP1A1, CYP1B1, SRP9, UGT1A1
Prednisone ADME, and Hormone catabolic process: LOC100146977, LOC100068026, MIOX, LOC100066444, SULT1E1, LOC100057251
Steroid hormone biosynthesis: LOC100063645, STS, CYP17A1, HSD17B1, LOC100057212, HSD17B2, HSD11B2, CYP21A2, CYP11A1, HSD11B1, SRD5A2, DHRS11, LOC111771771, CYP2D50, LOC100147480, HAO2, LOC100063612, HSD17B6, LOC100070895, SULT2B1, HSD17B3, LOC100070962, SRD5A1
Steroid hormone biosynthetic process, and Aldo-keto reductase family 1 member C: CYP17A1, HSD17B1, LOC100057212, HSD17B2, SRD5A2, DHRS11, LOC111771771, LOC100063612, HSD17B6, HSD17B3, SRD5A1
3-oxo-5-alpha-steroid 4-dehydrogenase, and Glucocorticoid biosynthetic process: CYP17A1, SRD5A2, LOC100063612, HSD17B3, SRD5A1
Steroidogenesis, and C-terminal region of aryl-sulfatase: STS, CYP11A1, CYP2D50, HAO2, SULT2B1
Cytochrome P450 superfamily, and Transposase, L1: LOC100068295, F6UKY5_HORSE, CYP2R1, PALB2, SBSPON, LOC100069758, LOC106782425, VDR, CYP24A1, F6Y9C9_HORSE, LOC100068510, CYP27B1, ENSECAP00000025153, ENSECAP00000025266, ENSECAP00000026804, CYP2F1, ENSECAP00000028921, LOC100056087, ENSECAP00000036398, AASDH, ENSECAP00000039263, ENSECAP00000041243, LOC111769620, LOC100068334, ENSECAP00000045826, ENSECAP00000046349, LOC100064176, ENSECAP00000048996, CCDC13
Mixed, incl. Fatty acids, and Somatomedin-B and thrombospondin type-1 domain-containing protein: F6UKY5_HORSE, PALB2, SBSPON, LOC100069758, LOC106782425, F6Y9C9_HORSE, LOC100068510, ENSECAP00000025153, ENSECAP00000025266, ENSECAP00000026804, CYP2F1, LOC100056087, ENSECAP00000036398, AASDH, ENSECAP00000039263, ENSECAP00000041243, LOC111769620, LOC100068334, ENSECAP00000045826, ENSECAP00000046349, LOC100064176, ENSECAP00000048996, CCDC13
Mixed, incl. Fatty acids, and Somatomedin-B and thrombospondin type-1 domain-containing protein: F6UKY5_HORSE, PALB2, SBSPON, LOC100069758, LOC106782425, F6Y9C9_HORSE, ENSECAP00000025153, ENSECAP00000025266, ENSECAP00000026804, CYP2F1, LOC100056087, AASDH, ENSECAP00000039263, ENSECAP00000041243, LOC111769620, LOC100068334, LOC100064176, CCDC13
Fatty acids, and Cytochrome P450, CYP2 family: LOC100069758, F6Y9C9_HORSE, ENSECAP00000025266, ENSECAP00000026804, CYP2F1, LOC100056087, ENSECAP00000039263, LOC111769620, LOC100068334, LOC100064176
Mixed, incl. Cytochrome P450, CYP2 family, and Vitamin D3 25-hydroxylase activity: ENSECAP00000025266, ENSECAP00000026804, CYP2F1, ENSECAP00000039263, LOC111769620
CDC6 association with the ORC:origin complex: ORC6, ORC2, ORC1, CDC6, ORC4, ORC3, ORC5
Mixed, incl. Pyrrolo-quinoline quinone repeat, and Somatomedin-B and thrombospondin type-1 domain-containing protein: F6UKY5_HORSE, PALB2, LOC106782425, AASDH, CCDC13
Mixed, incl. Sterol biosynthetic process, and Bile acid biosynthetic process: MBTPS2, NSDHL, CYP8B1, CH25H, CCDC160, INSIG2, CYP7B1, HMGCS1, HSDL1, MSMO1, HSD3B7, SDR42E1, AKR1D1, SQLE, FAXDC2, PMVK, SC5D, DHCR24, AS3MT, SIGMAR1, INSIG1, ERG28, EBPL, TM7SF2, EBP, DHCR7, F6UIJ6_HORSE, SREBF2, IDI1, HSD17B7, CYP27A1, SREBF1, MBTPS1, MVK, STYX, MAP1S, C8H12orf49, CYP51A1, LSS, HMGCR, SCAP, FDFT1, CYP39A1, MVD, FDPS, RGS22
Sterol biosynthetic process, and Bile acid biosynthetic process: NSDHL, CYP8B1, CH25H, CCDC160, CYP7B1, HMGCS1, HSDL1, MSMO1, HSD3B7, SDR42E1, AKR1D1, SQLE, FAXDC2, PMVK, SC5D, DHCR24, AS3MT, SIGMAR1, ERG28, TM7SF2, EBP, DHCR7, IDI1, HSD17B7, CYP27A1, MVK, STYX, MAP1S, CYP51A1, LSS, HMGCR, FDFT1, CYP39A1, MVD, FDPS, RGS22
Sterol biosynthetic process, and Primary bile acid biosynthesis: NSDHL, CYP8B1, CH25H, CCDC160, CYP7B1, HMGCS1, MSMO1, HSD3B7, SDR42E1, AKR1D1, SQLE, PMVK, SC5D, DHCR24, AS3MT, SIGMAR1, ERG28, TM7SF2, EBP, DHCR7, IDI1, HSD17B7, CYP27A1, MVK, CYP51A1, LSS, HMGCR, FDFT1, MVD, FDPS
Cholesterol biosynthesis, and Arsenite methyltransferase-like: NSDHL, CCDC160, HMGCS1, MSMO1, SDR42E1, SQLE, PMVK, SC5D, DHCR24, AS3MT, SIGMAR1, ERG28, TM7SF2, EBP, DHCR7, IDI1, HSD17B7, MVK, CYP51A1, LSS, HMGCR, FDFT1, MVD, FDPS
Cholesterol biosynthesis: NSDHL, HMGCS1, MSMO1, SQLE, PMVK, SC5D, DHCR24, DHCR7, IDI1, HSD17B7, MVK, CYP51A1, LSS, HMGCR, FDFT1, MVD, FDPS
Steroid biosynthesis: NSDHL, MSMO1, SQLE, HSD17B7, CYP51A1, LSS, FDFT1
Farnesyl diphosphate biosynthetic process, and Isopentenyl diphosphate metabolic process: HMGCS1, IDI1, HMGCR, MVD, FDPS
Mixed, incl. Arsenite methyltransferase-like, and Cell death in response to hydrogen peroxide: CCDC160, SDR42E1, AS3MT, SIGMAR1, ERG28
Primary bile acid biosynthesis: CYP8B1, CH25H, CYP7B1, HSD3B7, AKR1D1, CYP27A1
SREBP signaling pathway: INSIG2, INSIG1, SREBF2, SREBF1, SCAP
